One subsystem of AGORA2 Longibaculum muris DSM 29487, a genome-scale metabolic model of Longibaculum muris DSM 29487, version 2.01: 7 reactions and 4 genes.
Reactions are grouped by the subsystem they have in other AGORA2 strains.

1. Erythrose 4-phosphate dehydrogenase, EC 1.2.1.72
   D-Erythrose 4-phosphate + H2O + NAD+ ⇌ 4-Phospho-D-erythronate + 2 H+ + NADH  (cytoplasm)
   Genes: Longibaculum_muris_DSM_29487__.RAST.CDS.2518

2. Pyridoxine biosynthesis glutamine amidotransferase, EC 2.4.2.-
   Glyceraldehyde 3-phosphate + L-glutamine + D-ribulose 5-phosphate(2-) → L-glutamate + 3 H2O + H+ + phosphate + Pyridoxal 5-phosphate  (cytoplasm)

3. O-Phospho-4-hydroxy-L-threonine:2-oxoglutarate aminotransferase, EC 2.6.1.52
   L-glutamate + 2-Oxo-3-hydroxy-4-phosphobutanoate ⇌ 2-Oxoglutarate + O-Phospho-4-hydroxy-L-threonine  (cytoplasm)
   Genes: Longibaculum_muris_DSM_29487__.RAST.CDS.1808

4. 4-Hydroxy-L-threonine synthase, EC 4.2.3.1
   H2O + O-Phospho-4-hydroxy-L-threonine → 4-Hydroxy-L-threonine + phosphate  (cytoplasm)
   Genes: Longibaculum_muris_DSM_29487__.RAST.CDS.1517

5. Pyridoxamine Kinase, EC 2.7.1.35
   ATP + Pyridoxamine → ADP + H+ + Pyridoxamine 5-phosphate  (cytoplasm)
   Genes: Longibaculum_muris_DSM_29487__.RAST.CDS.243

6. Pyridoxal Kinase, EC 2.7.1.35
   ATP + Pyridoxal → ADP + H+ + Pyridoxal 5-phosphate  (cytoplasm)
   Genes: Longibaculum_muris_DSM_29487__.RAST.CDS.243

7. Pyridoxine Kinase, EC 2.7.1.35
   ATP + Pyridoxine → ADP + H+ + Pyridoxine 5-phosphate  (cytoplasm)
   Genes: Longibaculum_muris_DSM_29487__.RAST.CDS.243

Subsystem: Vitamin B6 metabolism